Organism: Phyllostachys edulis
Source: MapMan bin assignment (PLAZA 5.0)

Genes assigned to this bin (2):
- PH02Gene12916
- PH02Gene40071

MapMan bin: Cell cycle organisation > DNA replication > preinitiation > MCM replicative DNA helicase complex > component MCM4
Identifier: 13.2.1.2.3
Parent bin: Cell cycle organisation > DNA replication > preinitiation > MCM replicative DNA helicase complex
